# Sulfur relay system - Bufo gargarizans (Asiatic toad)
KEGG pathway bgar04122
Organism: Bufo gargarizans (Asiatic toad) (Eukaryotes > Animals > Amphibians > Anura)
The steps and any description are KEGG's general ones. This genome's genes are matched to them by orthology.
Class: Genetic Information Processing > Folding, sorting and degradation

Interactions and regulation (reference wiring, genes placed by orthology):
* NFS1 activates MPST/122943485 [TST].
* MPST/122943485 [TST] activates MOCS3.
* 122928974 [CTU1] activates CTU2.
* NFS1 activates MOCS3.
* 122924793 [MOCS2B] binds MOCS3 and 122924794 [MOCS2A].

Genes:
* MPST (122943278): 3-mercaptopyruvate sulfurtransferase [K01011; EC 2.8.1.1, 2.8.1.2]
* 122943485: thiosulfate sulfurtransferase-like [K01011; EC 2.8.1.1, 2.8.1.2]
* 122924793: molybdopterin synthase catalytic subunit-like [K03635; EC 2.8.1.12]
* NFS1 (122940206): cysteine desulfurase, mitochondrial [K04487; EC 2.8.1.7]
* MOCS3 (122936069): adenylyltransferase and sulfurtransferase MOCS3 [K11996; EC 2.7.7.80, 2.8.1.11]
* 122928974: cytoplasmic tRNA 2-thiolation protein 1 [K14168; EC 2.7.7.-]
* CTU2 (122920780): cytoplasmic tRNA 2-thiolation protein 2 [K14169]
* 122924794: molybdopterin synthase sulfur carrier subunit [K21232]
